Organism: Pseudanabaena biceps PCC 7429. Proteins placed by automatic annotation (unreviewed entries).

Sub-pathway: glycine from L-serine
Step 1 of 1: glycine hydroxymethyltransferase (EC 2.1.2.1). Genes: glyA (Pse7429DRAFT_1210, L8N210)
  (6R)-5,10-methylene-5,6,7,8-tetrahydrofolate + glycine + H2O = (6S)-5,6,7,8-tetrahydrofolate + L-serine [RHEA:15481]

Pathway: glycine biosynthesis (amino-acid biosynthesis) in Pseudanabaena biceps PCC 7429.
